Lipoprotein biosynthesis (signal peptide cleavage) in Paenibacillus xerothermodurans

Class: Protein modification. Proteins placed by automatic annotation (unreviewed entries).

Other members. Genes: lspA (CBW46_002370, A0A2W1NVM1)
